Organism: Candidatus Ichthyocystis hellenicum. Proteins placed by automatic annotation (unreviewed entries).

Sub-pathway: isopentenyl diphosphate from 1-deoxy-D-xylulose 5-phosphate
Step 1 of 6: 1-deoxy-D-xylulose-5-phosphate reductoisomerase (EC 1.1.1.267). Genes: dxr (Ark11_0114, A0A0S4M3W7)
  2-C-methyl-D-erythritol 4-phosphate + NADP(+) = 1-deoxy-D-xylulose 5-phosphate + NADPH + H(+) [RHEA:13717]
Step 3 of 6: 4-(cytidine 5'-diphospho)-2-C-methyl-D-erythritol kinase (EC 2.7.1.148). Genes: ispE (Ark11_0195, A0A0S4M448)
  4-CDP-2-C-methyl-D-erythritol + ATP = 4-CDP-2-C-methyl-D-erythritol 2-phosphate + ADP + H(+) [RHEA:18437]
Step 4 of 6: 2-C-methyl-D-erythritol 2,4-cyclodiphosphate synthase (EC 4.6.1.12). Genes: ispDF (Ark11_1408, A0A0S4M4S4)
  4-CDP-2-C-methyl-D-erythritol 2-phosphate = 2-C-methyl-D-erythritol 2,4-cyclic diphosphate + CMP [RHEA:23864]
Step 5 of 6: (E)-4-hydroxy-3-methylbut-2-enyl-diphosphate synthase (flavodoxin) (EC 1.17.7.3). Genes: ispG (Ark11_0946, A0A0S4M674)
  (2E)-4-hydroxy-3-methylbut-2-enyl diphosphate + oxidized [flavodoxin] + H2O + 2 H(+) = 2-C-methyl-D-erythritol 2,4-cyclic diphosphate + reduced [flavodoxin] [RHEA:43604]
Step 6 of 6: 4-hydroxy-3-methylbut-2-enyl diphosphate reductase (EC 1.17.7.4). Genes: ispH (Ark11_0080, A0A0S4M1T6)
  isopentenyl diphosphate + 2 oxidized [2Fe-2S]-[ferredoxin] + H2O = (2E)-4-hydroxy-3-methylbut-2-enyl diphosphate + 2 reduced [2Fe-2S]-[ferredoxin] + 2 H(+) [RHEA:24488]
  dimethylallyl diphosphate + 2 oxidized [2Fe-2S]-[ferredoxin] + H2O = (2E)-4-hydroxy-3-methylbut-2-enyl diphosphate + 2 reduced [2Fe-2S]-[ferredoxin] + 2 H(+) [RHEA:24825]

Pathway: isopentenyl diphosphate biosynthesis via DXP pathway (isoprenoid biosynthesis) in Candidatus Ichthyocystis hellenicum.
